Organism: Sphingorhabdus rigui. Proteins placed by automatic annotation (unreviewed entries).

Member: L-erythrulose-1-phosphate isomerase (EC 5.3.1.33). Genes: tpiA (GGR91_001005, A0A840AYX4)
  L-erythrulose 1-phosphate = D-erythrulose 4-phosphate [RHEA:49588]

Pathway: erythritol degradation (carbohydrate metabolism) in Sphingorhabdus rigui.
